AGORA2 Bifidobacterium longum ERR2221141: Glycolysis/gluconeogenesis
Organism: Bifidobacterium longum ERR2221141
22 reactions and 20 genes.

1. alcohol dehydrogenase (ethanol), EC 1.1.1.1, 1.1.1.71
   Ethanol + NAD+ ⇌ Acetaldehyde + H+ + NADH  (cytosol)
   Genes: ERR2221141.contigs.RAST.CDS.264
   Rhea 25293; KEGG R00754; MetaNetX MNXR95725

2. Aldehyde Dehydrogenase (Acetaldehyde, NAD), EC 1.2.1.3, 1.2.1.5
   Acetaldehyde + H2O + NAD+ → Acetate + 2 H+ + NADH  (cytosol)
   Genes: ERR2221141.contigs.RAST.CDS.1890
   Rhea 25297; KEGG R00710; MetaNetX MNXR95749

3. Enolase, EC 4.2.1.11
   D-Glycerate 2-phosphate ⇌ H2O + Phosphoenolpyruvate  (cytosol)
   Genes: ERR2221141.contigs.RAST.CDS.2001
   Rhea 10167; KEGG R00658; MetaNetX MNXR97932

4. Pyruvate Kinase, EC 2.7.1.40
   ADP + H+ + Phosphoenolpyruvate → ATP + Pyruvate  (cytosol)
   Genes: ERR2221141.contigs.RAST.CDS.505
   Rhea 18160; KEGG R00200; MetaNetX MNXR103371

5. L-Lactate Dehydrogenase, EC 1.1.1.27
   L-lactate + NAD+ ⇌ H+ + NADH + Pyruvate  (cytosol)
   Genes: ERR2221141.contigs.RAST.CDS.152 or ERR2221141.contigs.RAST.CDS.209
   Rhea 23447; KEGG R00703; MetaNetX MNXR101040

6. aldose 1-epimerase (glucose), reversible, EC 5.1.3.3
   beta D-glucose ⇌ D-glucose  (cytosol)
   Genes: ERR2221141.contigs.RAST.CDS.1532
   MetaNetX MNXR93728

7. Hexokinase (D-Glucose:ATP), EC 2.7.1.1, 2.7.1.2
   ATP + D-glucose → ADP + D-Glucose 6-phosphate + H+  (cytosol)
   Rhea 17828; KEGG R00299; MetaNetX MNXR100612

8. alpha-D-Glucose 6-phosphate ketol-isomerase, EC 5.3.1.9
   D-Glucose 6-phosphate ⇌ beta-D-glucose 6-phosphate  (cytosol)
   Genes: ERR2221141.contigs.RAST.CDS.1727
   MetaNetX MNXR69084

9. beta-D-Glucose 6-phosphate ketol-isomerase, EC 5.3.1.9
   beta-D-glucose 6-phosphate ⇌ D-Fructose 6-phosphate  (cytosol)
   Genes: ERR2221141.contigs.RAST.CDS.1727
   MetaNetX MNXR82946

10. Phosphofructokinase, EC 2.7.1.11
   ATP + D-Fructose 6-phosphate → ADP + D-Fructose 1,6-bisphosphate + H+  (cytosol)
   MetaNetX MNXR102507

11. Fructose-Bisphosphate Aldolase, EC 4.1.2.13
   D-Fructose 1,6-bisphosphate ⇌ Dihydroxyacetone phosphate + Glyceraldehyde 3-phosphate  (cytosol)
   Genes: ERR2221141.contigs.RAST.CDS.1455
   Rhea 14732; KEGG R01068; MetaNetX MNXR99459

12. Triose-Phosphate Isomerase, EC 5.3.1.1
   Dihydroxyacetone phosphate ⇌ Glyceraldehyde 3-phosphate  (cytosol)
   Genes: ERR2221141.contigs.RAST.CDS.150
   KEGG R01015; MetaNetX MNXR104918

13. Glyceraldehyde-3-Phosphate Dehydrogenase, EC 1.2.1.12, 1.2.1.59
   Glyceraldehyde 3-phosphate + NAD+ + phosphate ⇌ 3-Phospho-D-glyceroyl phosphate + H+ + NADH  (cytosol)
   Genes: ERR2221141.contigs.RAST.CDS.323
   Rhea 10303; KEGG R01061; MetaNetX MNXR100040

14. Acylphosphatase, EC 3.6.1.7
   3-Phospho-D-glyceroyl phosphate + H2O → 3-Phospho-D-glycerate + H+ + phosphate  (cytosol)
   Genes: ERR2221141.contigs.RAST.CDS.224
   KEGG R01515; MetaNetX MNXR95410

15. Phosphoglycerate Kinase, EC 2.7.2.3
   3-Phospho-D-glycerate + ATP ⇌ 3-Phospho-D-glyceroyl phosphate + ADP  (cytosol)
   Genes: ERR2221141.contigs.RAST.CDS.149
   Rhea 14804; KEGG R01512; MetaNetX MNXR102538

16. Phosphoglycerate Mutase, EC 5.4.2.1, 5.4.2.11, 5.4.2.12
   D-Glycerate 2-phosphate ⇌ 3-Phospho-D-glycerate  (cytosol)
   Genes: ERR2221141.contigs.RAST.CDS.643 or ERR2221141.contigs.RAST.CDS.524
   Rhea 15904; KEGG R01518; MetaNetX MNXR102547

17. Glucose-6-Phosphate Isomerase, EC 5.3.1.9
   D-Glucose 6-phosphate ⇌ D-Fructose 6-phosphate  (cytosol)
   Genes: ERR2221141.contigs.RAST.CDS.1727
   MetaNetX MNXR102535

18. Phosphoglucomutase, EC 5.4.2.2, 5.4.2.5, 5.4.2.8
   D-Glucose 1-phosphate ⇌ D-Glucose 6-phosphate  (cytosol)
   Genes: ERR2221141.contigs.RAST.CDS.489 or ERR2221141.contigs.RAST.CDS.317
   KEGG R08639; MetaNetX MNXR102548

19. glucose-1-phosphate adenylyltransferase, EC 2.7.7.27
   ATP + D-Glucose 1-phosphate + H+ → ADP alpha-D-glucoside(2-) + Diphosphate  (cytosol)
   Genes: ERR2221141.contigs.RAST.CDS.1201 and unknown gene
   MetaNetX MNXR33815

20. pyruvate dehydrogenase (dihydrolipoamide dehydrogenase), EC 1.8.1.4
   dihydrolipoamide + NAD+ → H+ + lipoamide + NADH  (cytosol)
   Genes: ERR2221141.contigs.RAST.CDS.1947 or ERR2221141.contigs.RAST.CDS.314
   MetaNetX MNXR55548

21. Phosphofructokinase, EC 2.7.1.11
   ATP + D-Tagatose 6-phosphate → ADP + H+ + D-Tagatose 1,6-biphosphate  (cytosol)
   MetaNetX MNXR4173

22. D-Glyceraldehyde:NAD+ Oxidoreductase Ec:1.2.1.3
   D-Glyceraldehyde + H2O + NAD+ ⇌ D-glycerate + 2 H+ + NADH  (cytosol)
   Genes: ERR2221141.contigs.RAST.CDS.1890
   MetaNetX MNXR2740